Organism: Glycine max
Source: MapMan bin assignment (MapMan store resource 533)

Genes assigned to this bin (13):
ARF, LOC100305887, LOC100306021, LOC100499890, LOC100527744, LOC100778623, LOC100781846, LOC100789436, LOC100796123, LOC100797931, LOC100802587, LOC100807631, LOC100808042

MapMan bin: Vesicle trafficking > retrograde trafficking > Coat protein I (COPI) coatomer machinery > coat protein recruiting > ARF-GTPase activities > class-I ARF-GTPase (ARFA1)
Identifier: 22.2.1.2.1.1
Parent bin: Vesicle trafficking > retrograde trafficking > Coat protein I (COPI) coatomer machinery > coat protein recruiting > ARF-GTPase activities
